# Adipocytokine signaling pathway - Tupaia chinensis (Chinese tree shrew)
KEGG pathway tup04920
Organism: Tupaia chinensis (Chinese tree shrew) (Eukaryotes > Animals > Mammals > Scandentia)
The steps and any description are KEGG's general ones. This genome's genes are matched to them by orthology.
Class: Organismal Systems > Endocrine system

Increased adipocyte volume and number are positively correlated with leptin production, and negatively correlated with production of adiponectin. Leptin is an important regulator of energy intake and metabolic rate primarily by acting at hypothalamic nuclei. Leptin exerts its anorectic effects by modulating the levels of neuropeptides such as NPY, AGRP, and alpha-MSH. This leptin action is through the JAK kinase, STAT3 phosphorylation, and nuclear transcriptional effect. Adiponectin lowers plasma glucose and FFAs. These effects are partly accounted for by adiponectin-induced AMPK activation, which in turn stimulates skeletal muscle fatty acid oxidation and glucose uptake. Furthermore, activation of AMPK by adiponectin suppresses endogenous glucose production, concomitantly with inhibition of PEPCK and G6Pase expression. The proinflammatory cytokine TNFalpha has been implicated as a link between obesity and insulin resistance. TNFalpha interferes with early steps of insulin signaling. Several data have shown that TNFalpha inhibits IRS1 tyrosine phosphorylation by promoting its serine phosphorylation. Among the serine/threonine kinases activated by TNFalpha, JNK, mTOR and IKK have been shown to be involved in this phosphorylation.

Interactions and regulation (reference wiring, genes placed by orthology)
TNF activates TNFRSF1A and TNFRSF1B.
TNFRSF1A activates TRADD.
TRADD activates C8G.
C8G indirectly activates MTOR, MAPK8/MAPK10/MAPK9 and CHUK/IKBKB/IKBKG.
MTOR inhibits IRS1/IRS4/106735628 [IRS3].
CHUK/IKBKB/IKBKG phosphorylates NFKBIB/NFKBIA/NFKBIE.
CHUK/IKBKB/IKBKG inhibits IRS1/IRS4/106735628 [IRS3] by phosphorylation.
MAPK8/MAPK10/MAPK9 inhibits IRS1/IRS4/106735628 [IRS3] by phosphorylation.
TNFRSF1B activates C8G.
NFKB1/RELA dissociates from NFKBIB/NFKBIA/NFKBIE.
NFKB1/RELA induces expression of SOCS3.
SOCS3 inhibits IRS1/IRS4/106735628 [IRS3], LEPR and JAK2.
LEPR activates JAK2.
LEPR indirectly activates PPARA and STK11.
JAK2 activates STAT3 and PTPN11/102498455 [PTPN11] by phosphorylation.
STAT3 induces expression of SOCS3, POMC and CPT1A/CPT1B/CPT1C.
STAT3 represses expression of PPARGC1A, AGRP and NPY.
CPT1A/CPT1B/CPT1C is linked to ACSL4 group (ACSL4, ACSL1, ACSL3, ACSL5, ACSL6, ACSBG1, ACSBG2, 102474268 [ACSBG]) via Acyl-CoA.
ACSL4 group is linked to Fatty acid (relation type not given).
PPARA induces expression of CPT1A/CPT1B/CPT1C.
PPARA is linked to Long-chain fatty acid (relation type not given).
STK11 activates PRKAA2 group (PRKAA2, PRKAA1, PRKAB1, PRKAB2, PRKAG3, PRKAG1, PRKAG2) by phosphorylation.
PRKAA2 group indirectly activates SLC2A4/SLC2A1.
PRKAA2 group indirectly inhibits PCK2/PCK1 and G6PC2/G6PC1/G6PC3.
PRKAA2 group inhibits ACACB by phosphorylation.
ACACB is linked to CPT1A/CPT1B/CPT1C via Malonyl-CoA.
PRKCQ activates CHUK/IKBKB/IKBKG and MAPK8/MAPK10/MAPK9.
PRKCQ is linked to Diacylglycerol (relation type not given).
AKT2/AKT3/AKT1 is linked to N-Acylsphingosine (relation type not given).
CD36 is linked to Fatty acid (relation type not given).
LEP activates LEPR.
ADIPOQ activates ADIPOR2/ADIPOR1.
ADIPOR2/ADIPOR1 indirectly activates PPARA.
ADIPOR2/ADIPOR1 binds APPL1.
Calcium cation activates CAMKK2.
CAMKK2 activates PRKAA2 group by phosphorylation.
RXRA/RXRB/RXRG is linked to 9-cis-Retinoic acid (relation type not given).

Genes
IKBKB (102467954): inhibitor of nuclear factor kappa B kinase subunit beta [K07209; EC 2.7.11.10]
ADIPOR2 (102468839): adiponectin receptor 2 [K07297]
LEP (102469400): leptin [K05424]
NPY (102469828): neuropeptide Y [K05232]
RXRA (102470277): retinoid X receptor alpha [K08524]
PRKAB1 (102471560): protein kinase AMP-activated non-catalytic subunit beta 1 [K07199]
TNFRSF1B (102471631): TNF receptor superfamily member 1B [K05141]
PRKAG3 (102471857): protein kinase AMP-activated non-catalytic subunit gamma 3 [K07200]
AKT2 (102472172): AKT serine/threonine kinase 2 [K04456; EC 2.7.11.1]
ADIPOR1 (102472197): adiponectin receptor 1 [K07297]
MAPK8 (102472233): mitogen-activated protein kinase 8 [K04440; EC 2.7.11.24]
SLC2A1 (102472725): solute carrier family 2 member 1 [K07299]
ACSL4 (102473798): acyl-CoA synthetase long-chain family member 4 [K01897; EC 6.2.1.3]
C8G (102473925): TNF receptor-associated factor 2 [K03173; EC 2.3.2.27]
102474268: long-chain-fatty-acid--CoA ligase ACSBG2-like [K15013; EC 6.2.1.3]
AKT3 (102474297): AKT serine/threonine kinase 3 [K04456; EC 2.7.11.1]
LEPR (102474634): leptin receptor [K05062]
ACSL1 (102475321): acyl-CoA synthetase long-chain family member 1 [K01897; EC 6.2.1.3]
MAPK10 (102475730): mitogen-activated protein kinase 10 [K04440; EC 2.7.11.24]
IKBKG (102476758): inhibitor of nuclear factor kappa B kinase subunit gamma [K07210]
APPL1 (102477144): adaptor protein, phosphotyrosine interacting with PH domain and leucine zipper 1 [K08733]
PRKAB2 (102477154): protein kinase AMP-activated non-catalytic subunit beta 2 [K07199]
RXRG (102478064): retinoid X receptor gamma [K08526]
TRADD (102478636): TNFRSF1A associated via death domain [K03171]
CD36 (102480145): CD36 molecule [K06259]
ACACB (102480265): acetyl-CoA carboxylase beta [K01946; EC 6.4.1.2, 6.3.4.14, 2.1.3.15]
CPT1B (102481324): carnitine palmitoyltransferase 1B [K19523; EC 2.3.1.21]
G6PC2 (102482686): glucose-6-phosphatase catalytic subunit 2 [K01084; EC 3.1.3.9]
ACSBG1 (102482729): acyl-CoA synthetase bubblegum family member 1 [K15013; EC 6.2.1.3]
SLC2A4 (102483507): solute carrier family 2 member 4 [K07191]
PTPN11 (102485136): protein tyrosine phosphatase, non-receptor type 11 [K07293; EC 3.1.3.48]
MTOR (102485262): mechanistic target of rapamycin [K07203; EC 2.7.11.1]
SOCS3 (102486692): suppressor of cytokine signaling 3 [K04696]
CPT1C (102486942): carnitine palmitoyltransferase 1C [K19524; EC 2.3.1.21]
NFKB1 (102487413): nuclear factor kappa B subunit 1 [K02580]
PCK2 (102488757): phosphoenolpyruvate carboxykinase 2, mitochondrial [K01596; EC 4.1.1.32]
IRS4 (102489416): insulin receptor substrate 4 [K17446]
AGRP (102489795): agouti related neuropeptide [K05231]
RELA (102490451): RELA proto-oncogene, NF-kB subunit [K04735]
PRKAA2 (102491119): protein kinase AMP-activated catalytic subunit alpha 2 [K07198; EC 2.7.11.31]
G6PC1 (102492187): glucose-6-phosphatase catalytic subunit [K01084; EC 3.1.3.9]
STAT3 (102492738): signal transducer and activator of transcription 3 [K04692]
AKT1 (102492771): AKT serine/threonine kinase 1 [K04456; EC 2.7.11.1]
CAMKK2 (102493235): calcium/calmodulin dependent protein kinase kinase 2 [K07359; EC 2.7.11.17]
TNFRSF1A (102493692): TNF receptor superfamily member 1A [K03158]
CPT1A (102493851): carnitine palmitoyltransferase 1A [K08765; EC 2.3.1.21]
ACSL3 (102493984): acyl-CoA synthetase long-chain family member 3 [K01897; EC 6.2.1.3]
ACSBG2 (102494254): long-chain-fatty-acid--CoA ligase ACSBG2 [K15013; EC 6.2.1.3]
NFKBIA (102494635): NFKB inhibitor alpha [K04734]
RXRB (102495243): retinoid X receptor beta [K08525]
PCK1 (102496619): phosphoenolpyruvate carboxykinase 1 [K01596; EC 4.1.1.32]
IRS1 (102496620): insulin receptor substrate 1 [K16172]
NFKBIB (102496652): NFKB inhibitor beta [K02581]
MAPK9 (102497095): mitogen-activated protein kinase 9 [K04440; EC 2.7.11.24]
TNF (102497973): tumor necrosis factor [K03156]
PPARA (102498195): peroxisome proliferator activated receptor alpha [K07294]
102498455: tyrosine-protein phosphatase non-receptor type 11-like [K07293; EC 3.1.3.48]
PRKAG1 (102498498): protein kinase AMP-activated non-catalytic subunit gamma 1 [K07200]
POMC (102498583): proopiomelanocortin [K05228]
PRKCQ (102498896): protein kinase C theta [K18052; EC 2.7.11.13]
ACSL5 (102499623): acyl-CoA synthetase long-chain family member 5 [K01897; EC 6.2.1.3]
ACSL6 (102499751): acyl-CoA synthetase long-chain family member 6 [K01897; EC 6.2.1.3]
ADIPOQ (102500065): adiponectin, C1Q and collagen domain containing [K07296]
CHUK (102501308): conserved helix-loop-helix ubiquitous kinase [K04467; EC 2.7.11.10]
PPARGC1A (102501430): PPARG coactivator 1 alpha [K07202]
JAK2 (102502106): Janus kinase 2 [K04447; EC 2.7.10.2]
G6PC3 (102502251): glucose-6-phosphatase catalytic subunit 3 [K01084; EC 3.1.3.9]
STK11 (102502422): serine/threonine kinase 11 [K07298; EC 2.7.11.1]
NFKBIE (102502502): NFKB inhibitor epsilon [K05872]
PRKAG2 (102502947): 5'-AMP-activated protein kinase subunit gamma-2 [K07200]
106735628: insulin receptor substrate 3 [K17445]
PRKAA1 (106735707): protein kinase AMP-activated catalytic subunit alpha 1 [K07198; EC 2.7.11.31]

Compounds on the reference map, across all species
Acyl-CoA; Calcium cation; Malonyl-CoA; Fatty acid; Diacylglycerol; N-Acylsphingosine; Long-chain fatty acid; 9-cis-Retinoic acid

Related pathways
MAPK signaling pathway; Insulin signaling pathway
